Regulatory network of nutrient accumulation

Organism: Lathyrus sativus
Source: Plant Reactome R-LST-9626305

Inferred computationally, by protein orthology, from the curated rice pathway; names of forms and residue numbers follow that pathway's proteins.

Part of: Seed development
Child pathways:
- Starch biosynthesis

Steps (the source gives no order; links and order are inferred where one step's product is used by another):

Step 1: Synthesis of highly branched alpha-glucan
Inputs: a 1,4-alpha-D-glucan
Outputs: a 1,4-alpha-D-glucan
Location: plastid stroma
Catalyst: BE, 1,4-alpha-glucan branching enzyme activity (EC 2.4.1.18)
Where:
  a 1,4-alpha-D-glucan = (1->4)-alpha-D-glucan
  BE = any of gene-LATHSAT_LOCUS22056, gene-LATHSAT_LOCUS12743
Followed by: step 4, step 2

Step 2: Synthesis of amylose
Inputs: ADP-alpha-D-glucose + a 1,4-alpha-D-glucan
Outputs: ADP + amylose
Location: plastid stroma
Catalyst: Homologues of WAXY, alpha-1,4-glucan glucosyltransferase (NDP-glucose donor) activity (EC 2.4.1.242)
Where:
  ADP-alpha-D-glucose = ADP alpha-D-glucoside
  Homologues of WAXY = any of gene-LATHSAT_LOCUS14240, gene-LATHSAT_LOCUS14254, gene-LATHSAT_LOCUS24808
Followed by: step 3

Step 3: Conversion of amylose to amylopectin
Inputs: amylose
Outputs: amylopectin
Location: plastid stroma

Step 4: Synthesis of amylopectin
Inputs: a 1,4-alpha-D-glucan
Outputs: amylopectin
Location: plastid stroma
Catalyst: gene-LATHSAT_LOCUS25455, isoamylase activity (EC 3.2.1.68)

Step 5: Conversion of Rab5a:GDP into Rab5a:GTP
Inputs: Rab5a:GDP [Golgi-associated vesicle] + GTP [cytosol]
Outputs: Rab5a:GTP [Golgi-associated vesicle] + GDP [cytosol]
Activated by: GPA3-VPS9a complex [trans-Golgi network membrane]
Where:
  Rab5a:GDP = complex of Homologues of Rab5a, GDP
  Homologues of Rab5a = any of gene-LATHSAT_LOCUS7335, gene-LATHSAT_LOCUS19347
  Rab5a:GTP = complex of Homologues of Rab5a, GTP
  GPA3-VPS9a complex = complex of gene-LATHSAT_LOCUS25538, Ghost homologue of VPS9a
Followed by: step 6

Step 6: Physical interaction of GPA3 with Rab5a via VPS9a
Inputs: GPA3-VPS9a complex [trans-Golgi network membrane] + Rab5a:GTP [Golgi-associated vesicle]
Outputs: GPA3-VPS9a-Rab5a:GTP [Golgi-associated vesicle]
Where:
  GPA3-VPS9a-Rab5a:GTP = complex of GPA3-VPS9a complex, Rab5a:GTP

Members (sub-pathways included) (32): gene-LATHSAT_LOCUS12196, gene-LATHSAT_LOCUS12743, gene-LATHSAT_LOCUS13160, gene-LATHSAT_LOCUS14240, gene-LATHSAT_LOCUS14254, gene-LATHSAT_LOCUS14643, gene-LATHSAT_LOCUS17663, gene-LATHSAT_LOCUS17664, gene-LATHSAT_LOCUS18732, gene-LATHSAT_LOCUS18829, gene-LATHSAT_LOCUS19347, gene-LATHSAT_LOCUS20094, gene-LATHSAT_LOCUS20636, gene-LATHSAT_LOCUS21129, gene-LATHSAT_LOCUS21914, gene-LATHSAT_LOCUS22056, gene-LATHSAT_LOCUS22135, gene-LATHSAT_LOCUS24808, gene-LATHSAT_LOCUS25455, gene-LATHSAT_LOCUS25538, gene-LATHSAT_LOCUS25648, gene-LATHSAT_LOCUS26025, gene-LATHSAT_LOCUS28724, gene-LATHSAT_LOCUS29508, gene-LATHSAT_LOCUS29517, gene-LATHSAT_LOCUS3130, gene-LATHSAT_LOCUS31525, gene-LATHSAT_LOCUS6268, gene-LATHSAT_LOCUS7335, gene-LATHSAT_LOCUS8124, gene-LATHSAT_LOCUS883, gene-LATHSAT_LOCUS907